EMBL GEMs Chitinophaga eiseniae DSM 22224: Membrane Lipid Metabolism
Organism: Chitinophaga eiseniae DSM 22224
45 reactions and 30 genes.
The model file names no subsystems; reactions are grouped by the subsystem or pathway that their identifiers have in BiGG, VMH, KEGG or MetaCyc, so a group may be only a fragment of its pathway.

1. Acetyl-CoA C-acyltransferase (decanoyl-CoA) (r), EC 2.3.1.9
   3-Oxododecanoyl-CoA + Coenzyme A → Acetyl-CoA + Decanoyl-CoA (n-C10:0CoA)  (cytosol)
   Genes: WP_078667413.1 or WP_078668947.1 or WP_078672365.1

2. Acetyl-CoA C-acetyltransferase, EC 2.3.1.9
   2 Acetyl-CoA ⇌ Acetoacetyl-CoA + Coenzyme A  (cytosol)
   Genes: WP_078667413.1 or WP_078668947.1 or WP_078670125.1 or WP_078672365.1

3. 3-hydroxyacyl-CoA dehydrogenase (acetoacetyl-CoA), EC 1.1.1.35
   Acetoacetyl-CoA + H+ + Nicotinamide adenine dinucleotide - reduced ⇌ (S)-3-Hydroxybutanoyl-CoA + Nicotinamide adenine dinucleotide  (cytosol)
   Genes: WP_078667357.1 or WP_078671201.1

4. 3-hydroxyacyl-CoA dehydratase (3-hydroxybutanoyl-CoA), EC 4.2.1.55
   (S)-3-Hydroxybutanoyl-CoA ⇌ Crotonoyl-CoA + H2O  (cytosol)
   Genes: WP_078667812.1 or WP_078669211.1

5. Acyl-CoA dehydrogenase (butanoyl-CoA), EC 1.3.99.3
   Butanoyl-CoA + Flavin adenine dinucleotide oxidized ⇌ Crotonoyl-CoA + Flavin adenine dinucleotide reduced  (cytosol)
   Genes: WP_078667824.1 or WP_078672903.1

6. 3-ketoacyl-CoA thiolase, EC 2.3.1.9
   Acetoacetyl-CoA + Coenzyme A → 2 Acetyl-CoA  (cytosol)
   Genes: WP_078667413.1 or WP_078672365.1

7. Acetyl-CoA C-acyltransferase (butanoyl-CoA) (r), EC 2.3.1.9
   Acetyl-CoA + Butanoyl-CoA ⇌ 3-Oxohexanoyl-CoA + Coenzyme A  (cytosol)
   Genes: WP_078667413.1 or WP_078668947.1 or WP_078672365.1

8. 3-hydroxyacyl-CoA dehydrogenase (3-oxohexanoyl-CoA), EC 1.1.1.35
   3-Oxohexanoyl-CoA + H+ + Nicotinamide adenine dinucleotide - reduced ⇌ (S)-3-Hydroxyhexanoyl-CoA + Nicotinamide adenine dinucleotide  (cytosol)
   Genes: WP_078667357.1 or WP_078668913.1 or WP_078671201.1

9. 3-hydroxyacyl-CoA dehydratase (3-hydroxyhexanoyl-CoA), EC 4.2.1.74
   (S)-3-Hydroxyhexanoyl-CoA ⇌ H2O + Trans-Hex-2-enoyl-CoA  (cytosol)
   Genes: WP_078667812.1 or WP_078669211.1

10. Acyl-CoA dehydrogenase (hexanoyl-CoA), EC 1.3.99.3
   Flavin adenine dinucleotide oxidized + Hexanoyl-CoA (n-C6:0CoA) ⇌ Flavin adenine dinucleotide reduced + Trans-Hex-2-enoyl-CoA  (cytosol)
   Genes: WP_078667824.1 or WP_078672903.1

11. Acetyl-CoA C-acyltransferase (hexanoyl-CoA) (r), EC 2.3.1.9
   Acetyl-CoA + Hexanoyl-CoA (n-C6:0CoA) ⇌ 3-Oxooctanoyl-CoA + Coenzyme A  (cytosol)
   Genes: WP_078667413.1 or WP_078668947.1 or WP_078672365.1

12. 3-hydroxyacyl-CoA dehydrogenase (3-oxooctanoyl-CoA), EC 1.1.1.35
   3-Oxooctanoyl-CoA + H+ + Nicotinamide adenine dinucleotide - reduced ⇌ (S)-3-Hydroxyoctanoyl-CoA + Nicotinamide adenine dinucleotide  (cytosol)
   Genes: WP_078667357.1 or WP_078668913.1 or WP_078671201.1

13. 3-hydroxyacyl-CoA dehydratase (3-hydroxyoctanoyl-CoA), EC 4.2.1.74
   (S)-3-Hydroxyoctanoyl-CoA ⇌ H2O + Trans-Oct-2-enoyl-CoA  (cytosol)
   Genes: WP_078667812.1 or WP_078669211.1

14. Acyl-CoA dehydrogenase (octanoyl-CoA), EC 1.3.99.3
   Flavin adenine dinucleotide oxidized + Octanoyl-CoA (n-C8:0CoA) ⇌ Flavin adenine dinucleotide reduced + Trans-Oct-2-enoyl-CoA  (cytosol)
   Genes: WP_078667824.1 or WP_078672903.1

15. Acetyl-CoA C-acyltransferase (octanoyl-CoA) (r), EC 2.3.1.9
   Acetyl-CoA + Octanoyl-CoA (n-C8:0CoA) ⇌ 3-Oxodecanoyl-CoA + Coenzyme A  (cytosol)
   Genes: WP_078667413.1 or WP_078668947.1 or WP_078672365.1

16. 3-hydroxyacyl-CoA dehydrogenase (3-oxodecanoyl-CoA), EC 1.1.1.35
   3-Oxodecanoyl-CoA + H+ + Nicotinamide adenine dinucleotide - reduced ⇌ (S)-3-Hydroxydecanoyl-CoA + Nicotinamide adenine dinucleotide  (cytosol)
   Genes: WP_078667357.1 or WP_078668913.1 or WP_078671201.1

17. 3-hydroxyacyl-CoA dehydratase (3-hydroxydecanoyl-CoA), EC 4.2.1.74
   (S)-3-Hydroxydecanoyl-CoA ⇌ Trans-Dec-2-enoyl-CoA + H2O  (cytosol)
   Genes: WP_078667812.1 or WP_078669211.1

18. Acyl-CoA dehydrogenase (decanoyl-CoA), EC 1.3.99.3
   Decanoyl-CoA (n-C10:0CoA) + Flavin adenine dinucleotide oxidized ⇌ Trans-Dec-2-enoyl-CoA + Flavin adenine dinucleotide reduced  (cytosol)
   Genes: WP_078667824.1 or WP_078672903.1

19. Acetyl-CoA C-acyltransferase (dodecanoyl-CoA) (r), EC 2.3.1.9
   Acetyl-CoA + Dodecanoyl-CoA (n-C12:0CoA) ⇌ 3-Oxotetradecanoyl-CoA + Coenzyme A  (cytosol)
   Genes: WP_078667413.1 or WP_078668947.1 or WP_078672365.1

20. 3-hydroxyacyl-CoA dehydrogenase (3-oxotetradecanoyl-CoA), EC 1.1.1.35
   3-Oxotetradecanoyl-CoA + H+ + Nicotinamide adenine dinucleotide - reduced ⇌ (S)-3-Hydroxytetradecanoyl-CoA + Nicotinamide adenine dinucleotide  (cytosol)
   Genes: WP_078667357.1 or WP_078668913.1 or WP_078671201.1

21. 3-hydroxyacyl-CoA dehydratase (3-hydroxytetradecanoyl-CoA), EC 4.2.1.74
   (S)-3-Hydroxytetradecanoyl-CoA ⇌ H2O + Trans-Tetradec-2-enoyl-CoA  (cytosol)
   Genes: WP_078667812.1 or WP_078669211.1

22. Acyl-CoA dehydrogenase (tetradecanoyl-CoA), EC 1.3.99.3
   Flavin adenine dinucleotide oxidized + Tetradecanoyl-CoA (n-C14:0CoA) ⇌ Flavin adenine dinucleotide reduced + Trans-Tetradec-2-enoyl-CoA  (cytosol)
   Genes: WP_078667824.1 or WP_078672903.1

23. 3-cis-2-trans-enoyl-CoA isomerase, EC 5.3.3.8
   Tetradecenoyl-CoA (n-C14:1CoA) ⇌ Trans-Tetradec-2-enoyl-CoA  (cytosol)
   Genes: WP_078669211.1

24. Acetyl-CoA C-acyltransferase (tetradecanoyl-CoA) (r), EC 2.3.1.9
   Acetyl-CoA + Tetradecanoyl-CoA (n-C14:0CoA) ⇌ 3-Oxohexadecanoyl-CoA + Coenzyme A  (cytosol)
   Genes: WP_078667413.1 or WP_078668947.1 or WP_078672365.1

25. 3-hydroxyacyl-CoA dehydrogenase (3-oxohexadecanoyl-CoA), EC 1.1.1.35
   3-Oxohexadecanoyl-CoA + H+ + Nicotinamide adenine dinucleotide - reduced ⇌ (S)-3-Hydroxyhexadecanoyl-CoA + Nicotinamide adenine dinucleotide  (cytosol)
   Genes: WP_078667357.1 or WP_078668913.1 or WP_078671201.1

26. 3-hydroxyacyl-CoA dehydratase (3-hydroxyhexadecanoyl-CoA), EC 4.2.1.74
   (S)-3-Hydroxyhexadecanoyl-CoA ⇌ H2O + Trans-Hexadec-2-enoyl-CoA  (cytosol)
   Genes: WP_078667812.1 or WP_078669211.1

27. Acyl-CoA dehydrogenase (hexadecanoyl-CoA), EC 1.3.99.3
   Flavin adenine dinucleotide oxidized + Palmitoyl-CoA (n-C16:0CoA) ⇌ Flavin adenine dinucleotide reduced + Trans-Hexadec-2-enoyl-CoA  (cytosol)
   Genes: WP_078667824.1 or WP_078672903.1

28. 3-cis-2-trans-enoyl-CoA isomerase, EC 5.3.3.8
   Hexadecenoyl-CoA (n-C16:1CoA) ⇌ Trans-Hexadec-2-enoyl-CoA  (cytosol)
   Genes: WP_078669211.1

29. Acetyl-CoA acyltransferase (hexadecanoyl-CoA), (r)
   3-Oxooctadecanoyl-CoA + Coenzyme A ⇌ Acetyl-CoA + Palmitoyl-CoA (n-C16:0CoA)  (cytosol)
   Genes: WP_078667413.1 or WP_078672365.1

30. Acetyl-CoA carboxylase, EC 6.4.1.2
   Acetyl-CoA + ATP + Bicarbonate → ADP + H+ + Malonyl-CoA + Phosphate  (cytosol)
   Genes: (WP_078670251.1 and WP_078672224.1) or (WP_078667016.1 and WP_078667017.1 and WP_078671824.1 and WP_078672957.1)

31. Malonyl-CoA-ACP transacylase, EC 2.3.1.86
   Acyl carrier protein + Malonyl-CoA ⇌ Coenzyme A + Malonyl-[acyl-carrier protein]  (cytosol)
   Genes: WP_078668831.1 or (WP_012788038.1 and WP_078668831.1)

32. Beta-ketoacyl-ACP synthase, EC 2.3.1.86
   Acetyl-ACP + H+ + Malonyl-[acyl-carrier protein] → Acyl carrier protein + Acetoacetyl-ACP + CO2  (cytosol)
   Genes: WP_078667208.1 or WP_078668747.1 or WP_078668824.1 or WP_078669268.1 or WP_078671559.1 or (WP_078669268.1 and WP_078671559.1)

33. Acetyl-CoA ACP transacylase, EC 2.3.1.86
   Acyl carrier protein + Acetyl-CoA ⇌ Acetyl-ACP + Coenzyme A  (cytosol)
   Genes: WP_078667208.1 or WP_078668747.1 or WP_078668824.1 or WP_078669268.1 or WP_078671559.1 or (WP_012788038.1 and WP_078673228.1)

34. Beta-ketoacyl-ACP synthase (2), EC 2.3.1.180
   Acetyl-CoA + H+ + Malonyl-[acyl-carrier protein] → Acetoacetyl-ACP + CO2 + Coenzyme A  (cytosol)
   Genes: WP_078668747.1 or WP_078668824.1 or WP_078669268.1 or WP_078671559.1 or WP_078673228.1 or (WP_078669268.1 and WP_078671559.1)

35. 3-hydroxy-myristoyl-ACP synthesis
   Dodecanoyl-ACP (n-C12:0ACP) + 2 H+ + Malonyl-[acyl-carrier protein] + Nicotinamide adenine dinucleotide phosphate - reduced → (R)-3-Hydroxytetradecanoyl-[acyl-carrier protein] + Acyl carrier protein + CO2 + Nicotinamide adenine dinucleotide phosphate  (cytosol)
   Genes: (WP_078667207.1 and WP_078667208.1) or (WP_078667207.1 and WP_078669268.1) or (WP_078669048.1 and WP_078669268.1 and WP_078671559.1) or (WP_078669268.1 and WP_078669811.1 and WP_078671559.1) or (WP_078669268.1 and WP_078670687.1 and WP_078671559.1)

36. Malonyl-ACP decarboxylase, EC 4.1.1.87
   H+ + Malonyl-[acyl-carrier protein] → Acetyl-ACP + CO2  (cytosol)
   Genes: WP_078667208.1 or WP_078668747.1 or WP_078668824.1 or WP_078669268.1 or WP_078671559.1

37. Acyl-CoA dehydrogenase (dodecanoyl-CoA), EC 1.3.99.3
   Dodecanoyl-CoA (n-C12:0CoA) + Flavin adenine dinucleotide oxidized → Trans-Dodec-2-enoyl-CoA + Flavin adenine dinucleotide reduced  (cytosol)
   Genes: WP_078667824.1 or WP_078672903.1

38. 3-hydroxyacyl-CoA dehydratase (3-hydroxydodecanoyl-CoA), EC 4.2.1.74
   (S)-3-Hydroxydodecanoyl-CoA ⇌ Trans-Dodec-2-enoyl-CoA + H2O  (cytosol)
   Genes: WP_078667812.1 or WP_078669211.1

39. Acyl-CoA dehydrogenase (octadecanoyl-CoA)
   Flavin adenine dinucleotide oxidized + Stearoyl-CoA (n-C18:0CoA) ⇌ Flavin adenine dinucleotide reduced + Trans-Octadec-2-enoyl-CoA  (cytosol)
   Genes: WP_078667824.1 or WP_078672903.1

40. 3-cis-2-trans-enoyl-CoA isomerase, EC 5.3.3.8
   Octadecenoyl-CoA (n-C18:1CoA) ⇌ Trans-Octadec-2-enoyl-CoA  (cytosol)
   Genes: WP_078669211.1

41. 3-hydroxyacyl-CoA dehydratase (3-hydroxyoctadecanoyl-CoA), EC 4.2.1.134
   (S)-3-Hydroxyoctadecanoyl-CoA ⇌ H2O + Trans-Octadec-2-enoyl-CoA  (cytosol)
   Genes: WP_078669211.1

42. 3-hydroxyacyl-CoA dehydrogenase (3-oxododecanoyl-CoA), EC 1.1.1.35
   3-Oxododecanoyl-CoA + H+ + Nicotinamide adenine dinucleotide - reduced ⇌ (S)-3-Hydroxydodecanoyl-CoA + Nicotinamide adenine dinucleotide  (cytosol)
   Genes: WP_078667357.1 or WP_078668913.1 or WP_078671201.1

43. 3-hydroxyacyl-CoA dehydrogenase (3-oxooctadecanoyl-CoA), peroxisomal, EC 1.1.1.35
   3-Oxooctadecanoyl-CoA + H+ + Nicotinamide adenine dinucleotide - reduced ⇌ (S)-3-Hydroxyoctadecanoyl-CoA + Nicotinamide adenine dinucleotide  (cytosol)
   Genes: WP_078667357.1 or WP_078671201.1

44. CDP-Diacylglycerol pyrophostatase (Ecoli)
   H2O + 0.02 CDPdiacylglycerol (E coli) → CMP + 2 H+ + 0.02 Phosphatidate (E.coli)  (cytosol)

45. CDP-Diacylglycerol synthetase (Ecoli)
   CTP + H+ + 0.02 Phosphatidate (E.coli) ⇌ Diphosphate + 0.02 CDPdiacylglycerol (E coli)  (cytosol)
   Genes: WP_078669606.1

Genes: WP_078667413.1, WP_078668947.1, WP_078670125.1, WP_078672365.1, WP_078670251.1, WP_078672224.1, WP_078667016.1, WP_078667017.1, WP_078671824.1, WP_078672957.1, WP_078667824.1, WP_078672903.1, WP_078667208.1, WP_078668747.1, WP_078668824.1, WP_078669268.1, WP_078671559.1, WP_012788038.1, WP_078673228.1, WP_078669211.1, WP_078669606.1, WP_078667812.1, WP_078667357.1, WP_078671201.1, WP_078668913.1, WP_078667207.1, WP_078669048.1, WP_078669811.1, WP_078670687.1, WP_078668831.1